Organism: Paracoccus liaowanqingii. Proteins placed by automatic annotation (unreviewed entries).

Sub-pathway: 2-dehydro-3-deoxy-D-gluconate from pectin
Step 4 of 5: 5-dehydro-4-deoxy-D-glucuronate isomerase (EC 5.3.1.17). Genes: kduI (E4L95_06830, A0A4Z1CBZ2)
  5-dehydro-4-deoxy-D-glucuronate = 3-deoxy-D-glycero-2,5-hexodiulosonate [RHEA:23896]

Pathway: pectin degradation (glycan metabolism) in Paracoccus liaowanqingii.
